Organism: Monascus purpureus. Proteins placed by automatic annotation (unreviewed entries).

Sub-pathway: FMN from riboflavin (ATP route)
Step 1 of 1: riboflavin kinase (EC 2.7.1.26). Genes: FMN1 (MPDQ_004404, A0A507QJC1)
  riboflavin + ATP = FMN + ADP + H(+) [RHEA:14357]

Pathway: FMN biosynthesis (cofactor biosynthesis) in Monascus purpureus.
